Pathway: Phenylalanine metabolism - Dermabacter jinjuensis
KEGG pathway djj00360
Organism: Dermabacter jinjuensis (Prokaryotes > Bacteria > Actinomycetota > Dermabacter)
The steps and any description are KEGG's general ones. This genome's genes are matched to them by orthology.
Class: Metabolism > Amino acid metabolism

Reactions
trans-Cinnamate => cis-3-(3-Carboxyethenyl)-3,5-cyclohexadiene-1,2-diol. trans-Cinnamate + Oxygen + NADH + H+ <=> cis-3-(3-Carboxyethenyl)-3,5-cyclohexadiene-1,2-diol + NAD+ (R06783, EC 1.14.12.19). Catalysed by 3-phenylpropionate/trans-cinnamate dioxygenase ferredoxin component: COP05_05075.
Phenylpropanoate => cis-3-(Carboxy-ethyl)-3,5-cyclo-hexadiene-1,2-diol. Phenylpropanoate + Oxygen + NADH + H+ <=> cis-3-(Carboxy-ethyl)-3,5-cyclo-hexadiene-1,2-diol + NAD+ (R06782, EC 1.14.12.19). Catalysed by 3-phenylpropionate/trans-cinnamate dioxygenase ferredoxin component: COP05_05075.
Phenylpyruvate <=> L-Phenylalanine. L-Phenylalanine + 2-Oxoglutarate <=> Phenylpyruvate + L-Glutamate (R00694, EC 2.6.1.1, 2.6.1.9). Catalysed by aspartate aminotransferase: COP05_08330; histidinol-phosphate aminotransferase: hisC (COP05_01850).
